Organism: Bartonella kosoyi. Proteins placed by automatic annotation (unreviewed entries).

Sub-pathway: heme O from protoheme
Step 1 of 1: heme o synthase (EC 2.5.1.141). Genes: ctaB (D1093_04890, A0A5B9CY16)
  heme b + (2E,6E)-farnesyl diphosphate + H2O = Fe(II)-heme o + diphosphate [RHEA:28070]

Pathway: heme O biosynthesis (porphyrin-containing compound metabolism) in Bartonella kosoyi.
